Citricoccus sp. SGAir0453

Carbohydrate-active enzymes of this genome, by CAZy family (locus or protein name [GenBank protein]).
Taxonomy ID: 2567883
Lineage: cellular organisms; Bacteria; Bacillati; Actinomycetota; Actinomycetes; Micrococcales; Micrococcaceae; Citricoccus; unclassified Citricoccus
Glycoside Hydrolases (GH) in 21 proteins; GlycosylTransferases (GT) in 33 proteins; Carbohydrate Esterases (CE) in 2 proteins; Carbohydrate-Binding Modules (CBM) in 4 proteins

GH3 (1): E7741_04735 [QCQ96712.1]
GH13 (6): E7741_12165 [QCQ96212.1]; E7741_12180 (GlgX) [QCQ96215.1]; E7741_12075 (TreY) [QCQ96198.1]; E7741_12160 (TreS) [QCQ96211.1]; E7741_00565 [QCQ94296.1]; E7741_09880 [QCQ95834.1]
GH15 (2): E7741_02260 [QCQ94581.1]; E7741_08375 [QCQ95593.1]
GH18 (2): E7741_07470 [QCQ95448.1]; E7741_05140 [QCQ95062.1]
GH23 (1): E7741_06960 [QCQ95359.1]
GH65 (3): E7741_15530 [QCQ97128.1]; E7741_05690 [QCQ95153.1]; E7741_13910 [QCQ96509.1]
GH176 (1): E7741_10900 [QCQ96009.1]
GHnc (1): E7741_05900 [QCQ95189.1]
GT1 (1): E7741_11110 (fragment) [QCQ96044.1]
GT2 (7): E7741_07690 [QCQ96802.1]; E7741_12770 [QCQ96305.1]; E7741_07725 [QCQ95487.1]; E7741_02960 [QCQ94700.1]; E7741_04230 [QCQ94920.1]; E7741_05105 [QCQ95056.1]; E7741_07535 [QCQ95459.1]
GT4 (11): E7741_09390 [QCQ95757.1]; E7741_04410 [QCQ94952.1]; E7741_00205 [QCQ94236.1]; E7741_10565 [QCQ96870.1]; E7741_09415 [QCQ95762.1]; E7741_07710 [QCQ96803.1]; E7741_07735 (GlgA) [QCQ95489.1]; E7741_00130 [QCQ94223.1]; E7741_10585 [QCQ95954.1]; E7741_10895 [QCQ96008.1]; E7741_11775 [QCQ96149.1]
GT4+GT4 (1): E7741_09380 [QCQ96839.1]
GT9 (2): E7741_07720 [QCQ95486.1]; E7741_07700 [QCQ95483.1]
GT20 (1): E7741_12050 [QCQ96908.1]
GT26+GT2+GT2 (1): E7741_10995 [QCQ96026.1]
GT28 (1): E7741_06275 (MurG) [QCQ95247.1]
GT35 (1): E7741_12170 [QCQ96213.1]
GT39 (1): E7741_11090 [QCQ96882.1]
GT51 (1): E7741_03220 [QCQ94746.1]
GT81 (1): E7741_00200 [QCQ96621.1]
GTnc (2): E7741_07715 [QCQ95485.1]; E7741_09375 [QCQ95755.1]
CE4+GT2 (1): E7741_07475 [QCQ95449.1]
CE14 (1): E7741_11260 (McA) [QCQ96886.1]
CBM48+GH13 (3): E7741_12070 (TreZ) [QCQ96197.1]; E7741_04475 (GlgX) [QCQ94963.1]; E7741_12155 (GlgB) [QCQ96210.1]
CBM50+CBM50+CBM50+CBM50+GH23 (1): E7741_06205 [QCQ95235.1]